# Biosynthesis of unsaturated fatty acids - Sulfurospirillum diekertiae SL2-1
KEGG pathway suls01040
Organism: Sulfurospirillum diekertiae SL2-1 (Prokaryotes > Bacteria > Campylobacterota > Sulfurospirillum)
Genes are placed on KEGG's reference pathway by orthology. The organism may not use every step.
Class: Metabolism > Lipid metabolism

Reactions
- Palmitoyl-CoA => Hexadecanoic acid. Palmitoyl-CoA + H2O <=> CoA + Hexadecanoic acid (R01274, EC 3.1.2.2, 3.1.2.-). Catalysed by acyl-CoA thioesterase I: Sdiek1_1138; acyl-CoA thioesterase: Sdiek1_2415.
